MapMan bin: Cytoskeleton organisation > microfilament network > actin polymerisation > Arp2/3 actin polymerization initiation complex > component ArpC3
Species: Beta vulgaris
Database: MapMan bin assignment (PLAZA 5.0)
Identifier: 20.2.2.1.5
Parent bin: Cytoskeleton organisation > microfilament network > actin polymerisation > Arp2/3 actin polymerization initiation complex

Genes assigned to this bin (1):
- EL10Ac8g18779
